EMBL GEMs Buchnera aphidicola Schlechtendalia chinensis SC, a genome-scale metabolic model of Buchnera aphidicola Schlechtendalia chinensis SC: subsystems with one or two reactions
The model file names no subsystems; reactions are grouped by the subsystem or pathway that their identifiers have in BiGG, VMH, KEGG or MetaCyc, so a group may be only a fragment of its pathway.

- N-Acetyl-D-glucosamine 6-phosphate <=> N-Acetyl-D-glucosamine 1-phosphate in the cytosol. Phosphoacetylglucosamine mutase (EC 5.4.2.3), no gene assigned.
Subsystem: Aminosugars metabolism

- 5-amino-1-(5-phospho-D-ribosyl)imidazole + CO2 <=> 5-amino-1-(5-phospho-D-ribosyl)imidazole-4-carboxylate + H+ in the cytosol. Phosphoribosylaminoimidazole carboxylase (EC 4.1.1.21), no gene assigned.
Subsystem: IMP Biosynthesis

- 2-Oxoglutarate + CoA + NAD+ => CO2 + NADH + Succinyl-CoA in the cytosol. 2-Oxogluterate dehydrogenase (EC 2.3.1.61), encoded by WP_075474060.1 and WP_075474178.1 and WP_075474179.1.
Subsystem: Citric Acid Cycle

- 4-Phospho-L-aspartate + H+ + NADPH => L-Aspartate 4-semialdehyde + NADP+ + Phosphate in the cytosol. Aspartate semialdehyde dehydrogenase  irreversible (EC 1.2.1.11), encoded by WP_075474286.1.
- L-Asparagine + H2O => L-Aspartate + Ammonium in the cytosol. L-asparaginase (EC 3.5.1.38), no gene assigned.
Subsystem: Alanine and Aspartate Metabolism

- ATP + CoA + 4 H+ + Benzoate => AMP + Diphosphate + Benzoyl-CoA in the cytosol. Benzoate CoA ligase (EC 6.2.1.25), no gene assigned.
- CoA + 4 H+ + O-Succinylbenzoyl-CoA <=> Succinyl-CoA + Benzoyl-CoA in the cytosol. Benzoylsuccinyl-CoA thiolase, no gene assigned.
Subsystem: Aromatic Compound degradation

- ATP + Deoxyguanosine => ADP + DGMP + H+ in the cytosol. Deoxyguanosine kinase (EC 2.7.1.113, 2.7.1.145, 2.7.1.74), no gene assigned.
Subsystem: Purine metabolism

- ATP + 9 CoA + 7 FAD + 8 H2O + 8 NAD+ + Octadecenoate (n-C18:1) => 9 Acetyl-CoA + AMP + 7 FADH2 + 8 H+ + 8 NADH + Diphosphate in the cytosol. FAO10, no gene assigned.
- ATP + 9 CoA + 8 FAD + 8 H2O + 8 NAD+ + Octadecanoate (n-C18:0) => 9 Acetyl-CoA + AMP + 8 FADH2 + 8 H+ + 8 NADH + Diphosphate in the cytosol. Fatty acid oxidation (octadecanoate), no gene assigned.
Subsystem: Fatty Acid Metabolism

- 2 Flavodoxin semi oxidized + NADPH => 2 Flavodoxin reduced + H+ + NADP+ in the cytosol. Flavodoxin reductase (NADPH), encoded by WP_075474175.1 and WP_075474404.1.
Subsystem: Iron uptake and metabolism

- L-Serine + 5,6,7,8-Tetrahydrofolate <=> Glycine + H2O + 5,10-Methylenetetrahydrofolate in the cytosol. Glycine hydroxymethyltransferase, reversible (EC 2.1.2.1), encoded by WP_075474170.1.
- Acetyl-CoA + Glycine <=> L-2-Amino-3-oxobutanoate + CoA in the cytosol. Glycine C-acetyltransferase (EC 2.3.1.37), no gene assigned.
Subsystem: Glycine and Serine Metabolism

- Reduced glutathione + H2O => Cys-Gly + L-Glutamate in the cytosol. Glutathione hydralase (periplasmic) (EC 3.4.19, 3.4.19.13), no gene assigned.
Subsystem: Glutathione metabolism

- CO2 + H2O <=> H+ + Bicarbonate in the cytosol. HCO3 equilibration reaction (EC 4.2.1.1), spontaneous (no gene).
Subsystem: Butanoate metabolism

- H+ + H2O + 5-Methylcytosine <=> Ammonium + Thymine in the cytosol. 5-Methylcytosine aminohydrolase (EC 3.5.4.1), encoded by WP_075474121.1.
Subsystem: Nucleotide Metabolism

- 2-C-methyl-D-erythritol 2,4-cyclodiphosphate + H+ => 1-hydroxy-2-methyl-2-(E)-butenyl 4-diphosphate + H2O in the cytosol. 2C-methyl-D-erythritol 2,4 cyclodiphosphate dehydratase, encoded by WP_082252581.1.
Subsystem: Polyprenyl Metabolism

- D-Glucose 6-phosphate => 1D-myo-Inositol 1-phosphate in the cytosol. Myo Inositol 1 phosphate synthase (EC 5.5.1.4), no gene assigned.
Subsystem: Inositol phosphate metabolism

- 4.5 H+ [cytosol] + NADH [cytosol] + Ubiquinone-8 [cytosol] => NAD+ [cytosol] + Ubiquinol-8 [cytosol] + 3.5 H+ [extracellular space]. NADH dehydrogenase (ubiquinone-8 & 3.5 protons) (EC 1.6.5.3), encoded by WP_075473970.1 and WP_075473972.1 and WP_075473974.1 and WP_075473976.1 and WP_075473978.1 and WP_075473980.1 and WP_075473982.1 and WP_075473984.1 and WP_075473987.1 and WP_075473989.1 and WP_075473991.1 and WP_075473993.1 and WP_082252553.1.
Subsystem: Oxidoreduction of electron transfer metabolites

- H+ + Nicotinate + Alpha-D-Ribose 1-phosphate => Phosphate + Nicotinate D-ribonucleoside in the cytosol. Nucleotide phosphatase (EC 2.4.2.1), no gene assigned.
- ATP + Nicotinate D-ribonucleoside => ADP + H+ + Nicotinate D-ribonucleotide in the cytosol. Nicotinate D-ribonucleotide synthase (ATP) (EC 2.7.1.173), no gene assigned.
Subsystem: NAD Metabolism

- ATP + H2O => ADP + H+ + Phosphate in the cytosol. Nucleoside-triphosphatase (ATP) (EC 3.6.4.9), encoded by WP_075473967.1 or WP_075474240.1.
- ATP + H2O => ADP + H+ + Phosphate in the cytosol. ATP maintenance requirement (EC 3.6.1.15, 3.6.1.3, 3.6.1.5), spontaneous (no gene).
Subsystem: Biomass and maintenance functions

- Nitrate + Reduced thioredoxin => H2O + Nitrite + Oxidized thioredoxin in the cytosol. NTRARz, encoded by WP_075474021.1.
Subsystem: Nitrite metabolism

- H2O + 3'-Phosphoadenylyl sulfate => 2 H+ + Adenosine 3',5'-bisphosphate + Sulfate in the cytosol. PAPSSH (EC 3.6.2.2), no gene assigned.
- 3 Menaquinol 8 [cytosol] + 2 H+ [periplasm] + Sulfite [periplasm] => 3 Menaquinone 8 [cytosol] + 3 H2O [periplasm] + Hydrogen sulfide [periplasm]. Sulfite reductase (menaquinol) periplasmic, no gene assigned.
Subsystem: Sulfur metabolism

- H+ + H2O + 1.5 O2 + Phosphate + Pyruvate => Acetyl phosphate + CO2 + 2 Hydrogen peroxide in the cytosol. Pyruvate Oxidase (2), no gene assigned.
- Acetyl-CoA + Phosphate <=> Acetyl phosphate + CoA in the cytosol. Phosphotransacetylase (EC 2.3.1.8), encoded by WP_075474009.1.
Subsystem: Pyruvate metabolism

- H2O + Diphosphate => H+ + 2 Phosphate in the cytosol. Inorganic diphosphatase (EC 3.6.1.1), encoded by WP_075473862.1.
Subsystem: Anaplerotic Reactions

- ATP + Phosphate + Pyruvate => AMP + H+ + Phosphoenolpyruvate + Diphosphate in the cytosol. Pyruvate,phosphate dikinase. (EC 2.7.9.1), no gene assigned.
Subsystem: Central Metabolism

- 2 Hydrogen peroxide + Pyridoxamine => 2 H2O + Ammonium + 0.5 O2 + Pyridoxal in the cytosol. Pyridoxal oxidase (EC 1.4.3.5), no gene assigned.
Subsystem: Pyridoxine Metabolism

- H+ [extracellular space] + Ribitol [extracellular space] => H+ [cytosol] + Ribitol [cytosol]. Ribitol transport in via proton symporter, no gene assigned.
- NAD+ + Ribitol <=> H+ + NADH + D-Ribulose in the cytosol. Ribitol dehydrogenase (EC 1.1.1.56), no gene assigned.
Subsystem: Pentose and glucuronate interconversions

- L-Allo-threonine => Acetaldehyde + Glycine in the cytosol. L-allo-Threonine Aldolase (EC 4.1.2.5), encoded by WP_075474170.1.
- L-Threonine => Acetaldehyde + Glycine in the cytosol. Threonine aldolase (EC 4.1.2.5), encoded by WP_075474170.1.
Subsystem: Glycine, serine, alanine, and threonine metabolism